L-threonine biosynthesis in Neobacillus massiliamazoniensis

Class: Amino-acid biosynthesis. Proteins placed by automatic annotation (unreviewed entries).

Sub-pathway: L-threonine from L-aspartate
Step 1 of 5: aspartate kinase (EC 2.7.2.4). Genes: dapG (BN000_00352, A0A0U1NRU0), yclM (BN000_03696, A0A0U1P0A4), lysC (BN000_04353, A0A0U1P266)
  L-aspartate + ATP = 4-phospho-L-aspartate + ADP [RHEA:23776]
Step 2 of 5: aspartate-semialdehyde dehydrogenase (EC 1.2.1.11). Genes: asd (BN000_00353, A0A0U1NR03)
  L-aspartate 4-semialdehyde + phosphate + NADP(+) = 4-phospho-L-aspartate + NADPH + H(+) [RHEA:24284]
Step 3 of 5: homoserine dehydrogenase (EC 1.1.1.3). Genes: hom (BN000_01635, A0A0U1NUN0), BN000_01680 (A0A0U1NUN1)
  L-homoserine + NADP(+) = L-aspartate 4-semialdehyde + NADPH + H(+) [RHEA:15761]
Step 4 of 5: homoserine kinase (EC 2.7.1.39). Genes: thrB (BN000_01637, A0A0U1NUS4)
  L-homoserine + ATP = O-phospho-L-homoserine + ADP + H(+) [RHEA:13985]
Step 5 of 5: threonine synthase (EC 4.2.3.1). Genes: thrC (BN000_01636, A0A0U1NUM2)
  O-phospho-L-homoserine + H2O = L-threonine + phosphate [RHEA:10840]
